# Oxidative phosphorylation - Vreelandella sulfidaeris
KEGG pathway hsr00190
Organism: Vreelandella sulfidaeris (Prokaryotes > Bacteria > other Gammaproteobacteria > Vreelandella)
Derived from the reference map by orthology, which does not show that the pathway is active here.
Class: Metabolism > Energy metabolism

Reactions:
  Succinate + Quinone => Fumarate + Hydroquinone. Quinone + Succinate <=> Hydroquinone + Fumarate (R02164, EC 1.3.5.1). Catalysed by succinate dehydrogenase flavoprotein subunit: HSBAA_16780; succinate dehydrogenase iron-sulfur subunit: sdhB (HSBAA_16790); succinate dehydrogenase membrane anchor subunit: sdhD (HSBAA_16750); succinate dehydrogenase flavoprotein subunit: frdA (HSBAA_59560); succinate dehydrogenase iron-sulfur subunit: HSBAA_59540; succinate dehydrogenase subunit C: frdC (HSBAA_59530); succinate dehydrogenase subunit D: HSBAA_59520.
  Ubiquinone + NADH + H+ => Ubiquinol + NAD+. Ubiquinone + NADH + H+ + 4 H+ <=> Ubiquinol + NAD+ + 4 H+ (R11945, EC 7.1.1.2). Catalysed by NADH-quinone oxidoreductase subunit A: HSBAA_PA_1200; NADH-quinone oxidoreductase subunit H: HSBAA_PA_1220; NADH-quinone oxidoreductase subunit J: HSBAA_PA_1230; NAD(P)H-quinone oxidoreductase subunit 4L: HSBAA_PA_1240.

Other genes on the map:
  HSBAA_42450: hypothetical protein [K03885; EC 1.6.5.9]
  HSBAA_24470: ubiquinol-cytochrome c reductase iron-sulfur subunit [K00411; EC 7.1.1.8]
  HSBAA_24490: cytochrome b [K00412]
  HSBAA_24500: hypothetical protein [K00413]
  HSBAA_14710: hypothetical protein [K02257; EC 2.5.1.141]
  HSBAA_35420: hypothetical protein [K02257; EC 2.5.1.141]
  HSBAA_14690: cytochrome o ubiquinol oxidase subunit IV [K02300]
  HSBAA_35490: hypothetical protein [K02276; EC 7.1.1.9]
  HSBAA_54590: hypothetical protein [K02276; EC 7.1.1.9]
  HSBAA_40030: cytochrome c oxidase subunit II [K02275; EC 7.1.1.9]
  HSBAA_54640: hypothetical protein [K02275; EC 7.1.1.9]
  HSBAA_35550: hypothetical protein [K02275; EC 7.1.1.9]
  HSBAA_35510: hypothetical protein [K02258]
  HSBAA_35430: heme A synthase [K02259; EC 1.17.99.9]
  HSBAA_52330: hypothetical protein [K00404; EC 7.1.1.9]
  ccoO1 (HSBAA_52350): cbb3-type cytochrome c oxidase subunit II [K00405]
  ccoQ (HSBAA_52360): cytochrome oxidase [K00407]
  ccoP1 (HSBAA_52370): Cbb3-type cytochrome c oxidase subunit [K00406]
  cyoC (HSBAA_14680): cytochrome o ubiquinol oxidase subunit III [K02299]
  HSBAA_14660: hypothetical protein [K02298; EC 7.1.1.3]
  HSBAA_14640: ubiquinol oxidase subunit 2 [K02297; EC 7.1.1.3]
  HSBAA_35820: hypothetical protein [K00425; EC 7.1.1.7]
  HSBAA_33480: hypothetical protein [K00426; EC 7.1.1.7]
  HSBAA_35790: hypothetical protein [K00426; EC 7.1.1.7]
  HSBAA_66540: hypothetical protein [K02115]
  HSBAA_66590: hypothetical protein [K02113]
  HSBAA_66500: hypothetical protein [K02114]
  atpB (HSBAA_66620): ATP synthase subunit a [K02108]
  atpF (HSBAA_66600): ATP synthase subunit b [K02109]
  atpE (HSBAA_66610): ATP synthase subunit c [K02110]
  HSBAA_53610: hypothetical protein [K00937; EC 2.7.4.1]

Modules complete in this genome:
  Fumarate reductase, prokaryotes (M00150)
  Cytochrome c oxidase, cbb3-type (M00156)
  Cytochrome bc1 complex respiratory unit (M00151)
  Cytochrome o ubiquinol oxidase (M00417)
